Nucleotide Salvage Pathway in Methylomonas denitrificans FJG1
Subsystem of EMBL GEMs Methylomonas denitrificans FJG1, a genome-scale metabolic model of Methylomonas denitrificans FJG1. It holds 89 reactions and 56 genes.
The model file names no subsystems; reactions are grouped by the subsystem or pathway that their identifiers have in BiGG, VMH, KEGG or MetaCyc, so a group may be only a fragment of its pathway.

reaction | equation | compartment | EC | gene rule | PMID
Adenylate kinase | AMP + ATP <-> 2 ADP | cytosol | 2.7.4.3 | WP_036275211.1 | -
Adenylate cyclase | ATP -> CAMP + Diphosphate | cytosol | 4.6.1.1 | WP_036273948.1 or WP_062329612.1 | -
3',5'-cyclic-nucleotide phosphodiesterase | CAMP + H2O -> AMP + H+ | cytosol | 3.1.4.53 | WP_036275105.1 or WP_036276321.1 or WP_036278799.1 or WP_062327169.1 | -
Ap4A synthetase | 2 ATP + H+ -> P1,P4-Bis(5'-adenosyl) tetraphosphate + Diphosphate | cytosol | 2.7.7 | WP_036277667.1 | -
Ap4A hydrolase | P1,P4-Bis(5'-adenosyl) tetraphosphate + H2O -> 2 ADP + 2 H+ | cytosol | 3.6.1.41 | WP_062328297.1 | -
ATP amine hydrolysis (spontaneous) | ATP + H+ + H2O -> ITP + Ammonium | cytosol | 3.5.4.18 | none (spontaneous) | -
Nucleoside-triphosphatase (ITP) | H2O + ITP -> H+ + IDP + Phosphate | cytosol | 3.6.1.5 | WP_036279139.1 | -
Nucleoside triphosphate pyrophosphorylase (itp) | H2O + ITP -> H+ + IMP + Diphosphate | cytosol | 3.6.1.8 | WP_036276334.1 | -
5'-nucleotidase (IMP) | H2O + IMP -> Inosine + Phosphate | cytosol | 3.1.3.5 | WP_036277011.1 | -
Insosine kinase | ATP + Inosine -> ADP + H+ + IMP | cytosol | 2.7.1.73 | - | -
Cytosine deaminase | Cytosine + H+ + H2O -> Ammonium + Uracil | cytosol | 3.5.4.1 | WP_036276129.1 or WP_062328206.1 | -
Uracil phosphoribosyltransferase | 5-Phospho-alpha-D-ribose 1-diphosphate + Uracil -> Diphosphate + UMP | cytosol | 2.4.2.9 | WP_036273875.1 | -
5'-nucleotidase (UMP) | H2O + UMP -> Phosphate + Uridine | cytosol | 3.1.3.5 | WP_036277011.1 | -
Uridine kinase  ATPUridine | ATP + Uridine -> ADP + H+ + UMP | cytosol | 2.7.1.48 | - | -
UMP kinase | ATP + UMP <-> ADP + UDP | cytosol | 2.7.4.4 | WP_036274032.1 or WP_036275461.1 | -
Cytidylate kinase (CMP) | ATP + CMP <-> ADP + CDP | cytosol | 2.7.4.25 | WP_036275461.1 | -
Nucleoside-diphosphate kinase (ATP:CDP) | ATP + CDP <-> ADP + CTP | cytosol | 2.7.4.6 | WP_020485277.1 | -
Nucleoside-triphosphatase (CTP) | CTP + H2O -> CDP + H+ + Phosphate | cytosol | 3.6.1.5 | WP_036279139.1 | -
Ribonucleoside-diphosphate reductase (CDP) | CDP + Reduced thioredoxin -> DCDP + H2O + Oxidized thioredoxin | cytosol | 1.17.4.1 | WP_020483995.1 or WP_036274727.1 | -
Cytidylate kinase (dCMP) | ATP + DCMP <-> ADP + DCDP | cytosol | 2.7.4.25 | WP_036275461.1 | -
Nucleoside-diphosphate kinase (ATP:dCDP) | ATP + DCDP <-> ADP + DCTP | cytosol | 2.7.4.6 | WP_020485277.1 | -
DCTP deaminase | DCTP + H+ + H2O -> DUTP + Ammonium | cytosol | 3.5.4.13 | WP_062328840.1 | -
DUTP diphosphatase | DUTP + H2O -> DUMP + H+ + Diphosphate | cytosol | 3.6.1.23 | WP_036273109.1 | -
5'-nucleotidase (dUMP) | DUMP + H2O -> Deoxyuridine + Phosphate | cytosol | 3.1.3.89 | WP_036277011.1 | -
Deoxyuridine kinase (ATP:Deoxyuridine) | ATP + Deoxyuridine -> ADP + DUMP + H+ | cytosol | 2.7.1.21 | - | -
Thymidylate synthase | DUMP + 5,10-Methylenetetrahydrofolate -> 7,8-Dihydrofolate + DTMP | cytosol | 2.1.1.45 | WP_036278958.1 | -
DTMP kinase | ATP + DTMP <-> ADP + DTDP | cytosol | 2.7.4.9 | WP_036273354.1 | -
Nucleoside-diphosphate kinase (ATP:dTDP) | ATP + DTDP <-> ADP + DTTP | cytosol | 2.7.4.6 | WP_020485277.1 | -
Nucleoside triphosphate pyrophosphorylase (dttp) | DTTP + H2O -> DTMP + H+ + Diphosphate | cytosol | 3.6.1.19 | WP_036274805.1 | -
5'-nucleotidase (dTMP) | DTMP + H2O -> Phosphate + Thymidine | cytosol | 3.1.3.89 | WP_036277011.1 | -
Thymidine kinase (ATP:thymidine) | ATP + Thymidine -> ADP + DTMP + H+ | cytosol | 2.7.1.21 | - | -
Uridylate kinase (dUMP) | ATP + DUMP <-> ADP + DUDP | cytosol | 2.7.4.9 | WP_036274032.1 | -
Nucleoside-diphosphate kinase (ATP:dUDP) | ATP + DUDP <-> ADP + DUTP | cytosol | 2.7.4.6 | WP_020485277.1 | -
Nucleoside triphosphate pyrophosphorylase (dctp) | DCTP + H2O -> DCMP + H+ + Diphosphate | cytosol | 3.6.1.65 | WP_036274805.1 | -
5'-nucleotidase (dCMP) | DCMP + H2O -> Deoxycytidine + Phosphate | cytosol | 3.1.3.89 | WP_036277011.1 | -
Nucleoside triphosphate pyrophosphorylase (ctp) | CTP + H2O -> CMP + H+ + Diphosphate | cytosol | 3.6.1.8 | WP_036274805.1 | -
Diguanylate cyclase | 2 GTP -> 2 Diphosphate + Cyclic diguanosine monophosphate | cytosol | - | WP_036272145.1 or WP_036272816.1 or WP_036273293.1 or WP_036273539.1 or WP_036274110.1 or WP_036275800.1 or WP_036278663.1 or WP_052142306.1 or WP_052142394.1 or WP_062327374.1 or WP_062328596.1 or WP_062328669.1 or WP_062328747.1 or WP_062328934.1 or WP_062329268.1 | -
GTP amine hydrolysis (spontaneous) | GTP + H+ + H2O -> Ammonium + XTP | cytosol | - | none (spontaneous) | -
Nucleoside triphosphate pyrophosphorylase (xtp) | H2O + XTP -> H+ + Diphosphate + Xanthosine 5'-phosphate | cytosol | 3.6.1.66 | WP_036276334.1 | -
5'-nucleotidase (XMP) | H2O + Xanthosine 5'-phosphate -> Phosphate + Xanthosine | cytosol | 3.1.3.5 | WP_036277011.1 | -
Linear diguanylate phosphodiesterase | H2O + 5-Phosphoguanylyl(3->5)guanosine -> 2 GMP + H+ | cytosol | - | - | -
Guanylate kinase (GMP:ATP) | ATP + GMP <-> ADP + GDP | cytosol | 2.7.4.8 | WP_036276154.1 | -
5'-nucleotidase (GMP) | GMP + H2O -> Guanosine + Phosphate | cytosol | 3.1.3.5 | WP_036277011.1 | -
Guanosine kinase | ATP + Guanosine -> ADP + GMP + H+ | cytosol | 2.7.1.73 | - | -
Purine-nucleoside phosphorylase (Guanosine) | Guanosine + Phosphate <-> Guanine + Alpha-D-Ribose 1-phosphate | cytosol | 2.4.2.15 | - | -
Guanine deaminase | Guanine + H+ + H2O -> Ammonium + Xanthine | cytosol | 3.5.4.3 | WP_036274358.1 | -
Xanthine dehydrogenase | H2O + NAD+ + Xanthine -> H+ + NADH + Urate | cytosol | 1.17.1.4 | WP_036272262.1 or WP_036272407.1 or WP_036277136.1 | -
Xanthine phosphoribosyltransferase | 5-Phospho-alpha-D-ribose 1-diphosphate + Xanthine -> Diphosphate + Xanthosine 5'-phosphate | cytosol | 2.4.2.8 | - | -
Guanine phosphoribosyltransferase | Guanine + 5-Phospho-alpha-D-ribose 1-diphosphate -> GMP + Diphosphate | cytosol | 2.4.2.8 | WP_036276413.1 or WP_082769298.1 | -
Purine-nucleoside phosphorylase (Adenosine) | Adenosine + Phosphate <-> Adenine + Alpha-D-Ribose 1-phosphate | cytosol | 2.4.2.1 | WP_036276407.1 | -
Adenine deaminase | Adenine + H+ + H2O -> Hypoxanthine + Ammonium | cytosol | 3.5.4.2 | WP_036272588.1 | -
Hypoxanthine dehydrogenase | H2O + Hypoxanthine + NAD+ -> H+ + NADH + Xanthine | cytosol | 1.17.1.4 | WP_036272262.1 or WP_036277136.1 | -
Hypoxanthine phosphoribosyltransferase (Hypoxanthine) | Hypoxanthine + 5-Phospho-alpha-D-ribose 1-diphosphate -> IMP + Diphosphate | cytosol | 2.4.2.8 | WP_082769298.1 | -
Purine-nucleoside phosphorylase (Deoxyinosine) | Deoxyinosine + Phosphate <-> 2-Deoxy-D-ribose 1-phosphate + Hypoxanthine | cytosol | 2.4.2.4 | - | -
Adenine phosphoribosyltransferase | Adenine + 5-Phospho-alpha-D-ribose 1-diphosphate -> AMP + Diphosphate | cytosol | 2.4.2.8 | WP_036276413.1 | -
Nucleoside-diphosphate kinase (ATP:GDP) | ATP + GDP <-> ADP + GTP | cytosol | 2.7.4.6 | WP_020485277.1 | -
Nucleoside-diphosphate kinase (ATP:UDP) | ATP + UDP <-> ADP + UTP | cytosol | 2.7.4.6 | WP_020485277.1 | -
Nucleoside triphosphate pyrophosphorylase (utp) | H2O + UTP -> H+ + Diphosphate + UMP | cytosol | 3.6.1.8 | WP_036274805.1 | -
Nicotinate-nucleotide adenylyltransferase | ATP + H+ + Nicotinate D-ribonucleotide <-> Deamino-NAD+ + Diphosphate | cytosol | 2.7.7.18 | WP_036273865.1 or WP_036275855.1 | -
5'-nucleotidase (XMP) | H2O + Xanthosine 5'-phosphate -> Phosphate + Xanthosine | periplasm | 3.1.3.5 | WP_036272341.1 | -
5'-nucleotidase (IMP) | H2O + IMP -> Inosine + Phosphate | periplasm | 3.1.3.5 | WP_036272341.1 | -
5'-nucleotidase (dIMP) | DIMP + H2O -> Deoxyinosine + Phosphate | cytosol | - | WP_036277011.1 | -
5'-nucleotidase (UMP) | H2O + UMP -> Phosphate + Uridine | periplasm | 3.1.3.5 | WP_036272341.1 | -
5'-nucleotidase (dCMP) | DCMP + H2O -> Deoxycytidine + Phosphate | periplasm | 3.1.3.89 | WP_036272341.1 | -
5'-nucleotidase (CMP) | CMP + H2O -> Cytidine + Phosphate | cytosol | 3.1.3.91 | WP_036277011.1 | -
5'-nucleotidase (CMP) | CMP + H2O -> Cytidine + Phosphate | periplasm | 3.1.3.91 | WP_036272341.1 | -
5'-nucleotidase (dTMP) | DTMP + H2O -> Phosphate + Thymidine | periplasm | 3.1.3.89 | WP_036272341.1 | -
5'-nucleotidase (dAMP) | DAMP + H2O -> Deoxyadenosine + Phosphate | periplasm | 3.1.3.89 | WP_036272341.1 | -
5'-nucleotidase (AMP) | AMP + H2O -> Adenosine + Phosphate | cytosol | 3.1.3.5 | WP_036277011.1 | -
Adenosine deaminase | Adenosine + H+ + H2O -> Inosine + Ammonium | cytosol | 3.5.4.4 | WP_082769283.1 | -
Adenosine kinase | Adenosine + ATP -> ADP + AMP + H+ | cytosol | 2.7.1.74 | WP_036274793.1 | -
5'-nucleotidase (AMP) | AMP + H2O -> Adenosine + Phosphate | periplasm | 3.1.3.5 | WP_036272341.1 | -
5'-nucleotidase (dGMP) | DGMP + H2O -> Deoxyguanosine + Phosphate | periplasm | 3.1.3.89 | WP_036272341.1 | -
5'-nucleotidase (GMP) | GMP + H2O -> Guanosine + Phosphate | periplasm | 3.1.3.5 | WP_036272341.1 | -
Nucleoside-triphosphatase (GTP) | GTP + H2O -> GDP + H+ + Phosphate | cytosol | 3.6.5.6 | WP_036279139.1 | -
Nucleoside triphosphate pyrophosphorylase (gtp) | GTP + H2O -> GMP + H+ + Diphosphate | cytosol | 3.6.1.8 | WP_036272834.1 or WP_036274805.1 | -
Nucleoside triphosphate pyrophosphorylase (atp) | ATP + H2O -> AMP + H+ + Diphosphate | cytosol | 3.6.1.8 | WP_036274805.1 | -
Ribonucleoside-diphosphate reductase (ADP) | ADP + Reduced thioredoxin -> DADP + H2O + Oxidized thioredoxin | cytosol | 1.17.4.1 | WP_020483995.1 or WP_036274727.1 | -
Deoxyadenylate kinase | ATP + DAMP <-> ADP + DADP | cytosol | 2.7.4.3 | WP_036275211.1 or WP_036278998.1 | -
Nucleoside-diphosphate kinase (ATP:dADP) | ATP + DADP <-> ADP + DATP | cytosol | 2.7.4.6 | WP_020485277.1 | -
Nucleoside triphosphate pyrophosphorylase (datp) | DATP + H2O -> DAMP + H+ + Diphosphate | cytosol | 3.6.1.19 | WP_036274805.1 | -
5'-nucleotidase (dAMP) | DAMP + H2O -> Deoxyadenosine + Phosphate | cytosol | 3.1.3.89 | WP_036277011.1 | -
Deoxyadenosine deaminase | Deoxyadenosine + H+ + H2O -> Deoxyinosine + Ammonium | cytosol | 3.5.4.4 | WP_082769283.1 | -
Ribonucleoside-diphosphate reductase (GDP) | GDP + Reduced thioredoxin -> DGDP + H2O + Oxidized thioredoxin | cytosol | 1.17.4.1 | WP_020483995.1 or WP_036274727.1 | -
Deoxyguanylate kinase (dGMP:ATP) | ATP + DGMP <-> ADP + DGDP | cytosol | 2.7.4.8 | WP_036276154.1 | -
Nucleoside-diphosphate kinase (ATP:dGDP) | ATP + DGDP <-> ADP + DGTP | cytosol | 2.7.4.6 | WP_020485277.1 | -
Nucleoside triphosphate pyrophosphorylase (dgtp) | DGTP + H2O -> DGMP + H+ + Diphosphate | cytosol | 3.6.1.19 | WP_036272834.1 or WP_036274805.1 | -
5'-nucleotidase (dGMP) | DGMP + H2O -> Deoxyguanosine + Phosphate | cytosol | 3.1.3.89 | WP_036277011.1 | -
Ribonucleoside-diphosphate reductase (UDP) | Reduced thioredoxin + UDP -> DUDP + H2O + Oxidized thioredoxin | cytosol | 1.17.4.1 | WP_020483995.1 or WP_036274727.1 | -